Glycogen biosynthesis in Pontibacter ummariensis

Class: Glycan biosynthesis. Proteins placed by automatic annotation (unreviewed entries).

Other members. Genes: glgB (SAMN06296052_11818, A0A239IMW6)
